# Lipid metabolism > glycerolipid biosynthesis > phosphatidylethanolamine > CDP-ethanolamine pathway > aminoalcohol phosphotransferase

Organism: Brassica rapa
Source: MapMan bin assignment (PLAZA 5.0)

Genes assigned to this bin (4):
BraA02t08407Z, BraA06t24152Z, BraA06t27186Z, BraA09t41651Z

Identifier: 5.2.4.1.4
Parent bin: Lipid metabolism > glycerolipid biosynthesis > phosphatidylethanolamine > CDP-ethanolamine pathway
